MapMan bin: Protein biosynthesis > organelle machinery > plastidial ribosome biogenesis > small ribosomal subunit proteome > component uS4c
Species: Manihot esculenta
Database: MapMan bin assignment (MapMan store resource 540)
Identifier: 17.6.2.3.4
Parent bin: Protein biosynthesis > organelle machinery > plastidial ribosome biogenesis > small ribosomal subunit proteome

Genes assigned to this bin (1):
- rps4 (ribosomal protein S4)
